Chlorophyll biosynthesis in Prochlorococcus marinus subsp. pastoris str. CCMP1986

Class: Porphyrin-containing compound metabolism. Proteins placed by automatic annotation (unreviewed entries).

Member: magnesium chelatase (EC 6.6.1.1). Genes: chlI (PMM1055, Q7TU82), chlD (PMM0288, Q7TUF9)
  protoporphyrin IX + Mg(2+) + ATP + H2O = Mg-protoporphyrin IX + ADP + phosphate + 3 H(+) [RHEA:13961]
Other members. Genes: por/pcr (PMM0542, Q7V2D8)
